Styrene degradation - Zobellella sp. DQSA1
KEGG pathway zob00643
Organism: Zobellella sp. DQSA1 (Prokaryotes > Bacteria > other Gammaproteobacteria > Zobellella)
The steps and any description are KEGG's general ones. This genome's genes are matched to them by orthology.
Only part of this genome's gene assignments is listed here.
Class: Metabolism > Xenobiotics biodegradation and metabolism

Reactions
4-Maleylacetoacetate <=> 4-Fumarylacetoacetate (R03181, EC 5.2.1.2). Catalysed by maleylacetoacetate isomerase: maiA (ACEVBK_04025).
